6-hydroxymethyl-dihydropterin diphosphate biosynthesis I

Organism: Helianthus annuus
Source: SunflowerCyc enzyme list, placed on PMN pathways by enzyme name (computationally predicted pathway/genome database)

Identifier: PWY-6147
Pathway class: 6-Hydroxymethyl-Dihydropterin Diphosphate Biosynthesis
Evidence in the reference record: experimental

Summary (from the reference record of this pathway):
6-hydroxymethyl-dihydropterin diphosphate is the pterin precursor for the biosynthesis of several important cofactors, including tetrahydrofolate, methanopterin and sarcinapterin. This pterin is synthesized from GTP in a pathway that starts with GTP cyclohydrolase I, which converts GTP into 7,8-dihydroneopterin triphosphate. The triphosphate motif is removed by process that is still not completely understood, and the resulting 7,8-dihydro-D-neopterin is converted to 6-hydroxymethyl-7,8-dihydropterin by dihydroneopterin aldolase (FolB). In plants the pterin moiety is formed from GTP in the cytosol.

Reactions in order:
1. GTP + H2O => H+ + formate + 7,8-dihydroneopterin 3'-triphosphate (EC 3.5.4.16; GTP-CYCLOHYDRO-I-RXN)
   enzyme: GTP cyclohydrolase I, encoded by HanXRQChr01g0015341
2. 7,8-dihydroneopterin 3'-triphosphate + H2O => H+ + 7,8-dihydroneopterin 3'-phosphate + diphosphate (EC 3.6.1.67; H2NEOPTERINP3PYROPHOSPHOHYDRO-RXN)
   enzyme: dihydroneopterin triphosphate diphosphatase, encoded by HanXRQChr16g0528791, HanXRQChr16g0528801, HanXRQChr08g0214461
3. 7,8-dihydroneopterin 3'-phosphate + H2O => D-erythro-7,8-dihydroneopterin + phosphate (EC 3.6.1; DIHYDRONEOPTERIN-MONO-P-DEPHOS-RXN)
   no enzyme is linked to this step in the database
4. D-erythro-7,8-dihydroneopterin => glycolaldehyde + 6-(hydroxymethyl)-7,8-dihydropterin (EC 4.1.2.25; H2NEOPTERINALDOL-RXN)
   enzyme: dihydroneopterin aldolase, encoded by HanXRQChr13g0398651, HanXRQChr01g0028311, HanXRQChr02g0053341
5. 6-(hydroxymethyl)-7,8-dihydropterin + ATP => H+ + (7,8-dihydropterin-6-yl)methyl diphosphate + AMP (EC 2.7.6.3; H2PTERIDINEPYROPHOSPHOKIN-RXN)
   enzyme: 2-amino-4-hydroxy-6-hydroxymethyldihydropteridine diphosphokinase, encoded by HanXRQChr04g0120931, HanXRQChr04g0120941, HanXRQChr12g0375111, HanXRQChr03g0092011, HanXRQChr15g0477151

Genes (12): HanXRQChr01g0015341, HanXRQChr16g0528791, HanXRQChr16g0528801, HanXRQChr08g0214461, HanXRQChr13g0398651, HanXRQChr01g0028311, HanXRQChr02g0053341, HanXRQChr04g0120931, HanXRQChr04g0120941, HanXRQChr12g0375111, HanXRQChr03g0092011, HanXRQChr15g0477151
